Isobutyryl-CoA Dehydrogenase Deficiency (SMP0125675)

Organism: Homo sapiens
Category: Metabolite Pathway / Disease

Reactions among these elements
1. (S)-beta-Aminoisobutyric acid + Oxoglutaric acid <=> (S)-Methylmalonic acid semialdehyde + L-Glutamic acid; catalyst: 4-aminobutyrate aminotransferase, mitochondrial (ABAT)
2. (S)-Methylmalonic acid semialdehyde + Water + Oxygen => Methylmalonic acid + Hydrogen peroxide; catalyst: Aldehyde oxidase (AOX1)
3. (S)-Methylmalonic acid semialdehyde + Water + NAD + Coenzyme A => Propionyl-CoA + NADH + Hydrogen carbonate; catalyst: Methylmalonate-semialdehyde dehydrogenase [acylating], mitochondrial (ALDH6A1)
4. Propionyl-CoA + Adenosine triphosphate + Hydrogen carbonate => S-Methylmalonyl-CoA + Adenosine diphosphate + Phosphate; catalyst: Propionyl-CoA carboxylase alpha chain, mitochondrial (PCCA), Propionyl-CoA carboxylase beta chain, mitochondrial (PCCB)
5. S-Methylmalonyl-CoA => R-Methylmalonyl-CoA; catalyst: Methylmalonyl-CoA epimerase, mitochondrial (MCEE)
6. R-Methylmalonyl-CoA <=> Succinyl-CoA; catalyst: Methylmalonyl-CoA mutase, mitochondrial (MMUT)
7. Propionyl-CoA => S-Methylmalonyl-CoA; catalyst: Propionyl-CoA carboxylase alpha chain, mitochondrial (PCCA), Propionyl-CoA carboxylase beta chain, mitochondrial (PCCB)
8. (S)-Methylmalonic acid semialdehyde + NAD + Water => Methylmalonic acid + NADH; catalyst: Aldehyde dehydrogenase, mitochondrial (ALDH2)
9. (S)-Methylmalonic acid semialdehyde => Propionyl-CoA; catalyst: Methylmalonate-semialdehyde dehydrogenase [acylating], mitochondrial (ALDH6A1)
10. (S)-beta-Aminoisobutyric acid => (S)-Methylmalonic acid semialdehyde; catalyst: 4-aminobutyrate aminotransferase, mitochondrial (ABAT)
11. 3-Hydroxyisovaleryl-CoA => 3-Methylcrotonyl-CoA + Water; catalyst: Enoyl-CoA hydratase, mitochondrial (ECHS1)
12. 3-Methylcrotonyl-CoA + Adenosine triphosphate + Hydrogen carbonate => 3-Methylglutaconyl-CoA + Adenosine diphosphate; catalyst: Methylcrotonoyl-CoA carboxylase subunit alpha, mitochondrial (MCCC1), Methylcrotonoyl-CoA carboxylase beta chain, mitochondrial (MCCC2)
13. 3-Methylglutaconyl-CoA + Water => 3-Hydroxy-3-methylglutaryl-CoA; catalyst: Methylglutaconyl-CoA hydratase, mitochondrial (AUH)
14. 3-Hydroxy-3-methylglutaryl-CoA => Acetoacetic acid + Acetyl-CoA; catalyst: Hydroxymethylglutaryl-CoA lyase, mitochondrial (HMGCL)
15. Acetoacetic acid + Succinyl-CoA <=> Succinic acid + Acetoacetyl-CoA; catalyst: 3-oxoacid CoA-transferase 1 (OXCT1), Succinyl-CoA:3-ketoacid coenzyme A transferase 1, mitochondrial (OXCT1)
16. Acetyl-CoA + Acetoacetyl-CoA + Water => 3-Hydroxy-3-methylglutaryl-CoA + Coenzyme A; catalyst: Hydroxymethylglutaryl-CoA synthase, mitochondrial (HMGCS2)
17. 3-Hydroxy-3-methylglutaryl-CoA => Acetyl-CoA; catalyst: Hydroxymethylglutaryl-CoA lyase, mitochondrial (HMGCL)
18. 2 Acetyl-CoA <=> Acetoacetyl-CoA + Coenzyme A; catalyst: Acetyl-CoA acetyltransferase, mitochondrial (ACAT1), 3-ketoacyl-CoA thiolase, mitochondrial (ACAA2)
19. Acetoacetyl-CoA => 3-Hydroxy-3-methylglutaryl-CoA; catalyst: Hydroxymethylglutaryl-CoA synthase, mitochondrial (HMGCS2)
20. 3-Hydroxy-3-methylglutaryl-CoA => Acetoacetic acid; catalyst: Hydroxymethylglutaryl-CoA lyase, mitochondrial (HMGCL)
21. Acetoacetyl-CoA => Acetoacetic acid; catalyst: Succinyl-CoA:3-ketoacid coenzyme A transferase 1, mitochondrial (OXCT1)
22. 2 Acetyl-CoA <=> Acetoacetyl-CoA; catalyst: Acetyl-CoA acetyltransferase, mitochondrial (ACAT1)
23. 3-Methylcrotonyl-CoA + Adenosine triphosphate + Hydrogen carbonate => 3-Methylglutaconyl-CoA + Hydrogen Ion + Adenosine diphosphate + Phosphate; catalyst: Methylcrotonoyl-CoA carboxylase subunit alpha, mitochondrial
24. L-Isoleucine + Oxoglutaric acid => 3-Methyl-2-oxovaleric acid + L-Glutamic acid; catalyst: Branched-chain-amino-acid aminotransferase, cytosolic (BCAT1)
25. Oxoglutaric acid + NAD + Coenzyme A => Succinyl-CoA + NADH + Hydrogen Ion + Carbon dioxide; catalyst: Oxoglutarate dehydrogenase complex (DHTKD1, DLST, DLD)
26. L-Leucine + Oxoglutaric acid => Ketoleucine + L-Glutamic acid; catalyst: Branched-chain-amino-acid aminotransferase, cytosolic (BCAT1)
27. Ketoleucine => 3-Methyl-1-hydroxybutyl-ThPP; catalyst: 2-oxoisovalerate dehydrogenase subunit alpha, mitochondrial (BCKDHA), 2-oxoisovalerate dehydrogenase subunit beta, mitochondrial (BCKDHB)
28. L-Valine + Oxoglutaric acid => α-Ketoisovaleric acid + L-Glutamic acid; catalyst: Branched-chain-amino-acid aminotransferase, cytosolic (BCAT1)
29. α-Ketoisovaleric acid => 2-Methyl-1-hydroxypropyl-ThPP ; catalyst: 2-oxoisovalerate dehydrogenase subunit alpha, mitochondrial (BCKDHA), 2-oxoisovalerate dehydrogenase subunit beta, mitochondrial (BCKDHB)
30. 2-Methyl-1-hydroxypropyl-ThPP  => S-(2-Methylpropionyl)-dihydrolipoamide-E; catalyst: 2-oxoisovalerate dehydrogenase subunit alpha, mitochondrial (BCKDHA), 2-oxoisovalerate dehydrogenase subunit beta, mitochondrial (BCKDHB)
31. S-(2-Methylpropionyl)-dihydrolipoamide-E => Isobutyryl-CoA; catalyst: Lipoamide acyltransferase component of branched-chain alpha-keto acid dehydrogenase complex, mitochondrial (DBT)
32. Isobutyryl-CoA => Methacrylyl-CoA; catalyst: Isobutyryl-CoA dehydrogenase, mitochondrial (ACAD8), Short-chain specific acyl-CoA dehydrogenase, mitochondrial (ACADS), Short/branched chain specific acyl-CoA dehydrogenase, mitochondrial (ACADSB)
33. Methacrylyl-CoA + Water => (S)-3-Hydroxyisobutyryl-CoA; catalyst: Enoyl-CoA hydratase, mitochondrial (ECHS1)
34. (S)-3-Hydroxyisobutyryl-CoA + Water => (S)-3-Hydroxyisobutyric acid + Coenzyme A; catalyst: 3-hydroxyisobutyryl-CoA hydrolase, mitochondrial (HIBCH)
35. (S)-3-Hydroxyisobutyric acid + NAD => (S)-Methylmalonic acid semialdehyde + NADH + Hydrogen Ion; catalyst: 3-hydroxyisobutyrate dehydrogenase, mitochondrial (HIBADH), Enoyl-CoA hydratase, mitochondrial (ECHS1)
36. (S)-3-Hydroxyisobutyric acid => (S)-Methylmalonic acid semialdehyde; catalyst: 3-hydroxyisobutyrate dehydrogenase, mitochondrial (HIBADH), Enoyl-CoA hydratase, mitochondrial (ECHS1)
37. Isobutyryl-CoA + electron-transfer flavoprotein <=> Methacrylyl-CoA + Reduced electron-transfer flavoprotein; catalyst: Medium-chain specific acyl-CoA dehydrogenase, mitochondrial (ACADM), Short-chain specific acyl-CoA dehydrogenase, mitochondrial (ACADS), Short/branched chain specific acyl-CoA dehydrogenase, mitochondrial (ACADSB), Isobutyryl-CoA dehydrogenase, mitochondrial (ACAD8)
38. S-(2-Methylpropionyl)-dihydrolipoamide-E + Coenzyme A => Isobutyryl-CoA + Dihydrolipoamide; catalyst: Lipoamide acyltransferase component of branched-chain alpha-keto acid dehydrogenase complex, mitochondrial (DBT)
39. Dihydrolipoamide + NAD => Lipoamide + NADH + Hydrogen Ion; catalyst: Dihydrolipoyl dehydrogenase E3 (DLD)
40. Lipoamide + 2-Methyl-1-hydroxypropyl-ThPP  => S-(2-Methylbutanoyl)-dihydrolipoamide + Thiamine pyrophosphate; catalyst: 2-oxoisovalerate dehydrogenase subunit alpha, mitochondrial (BCKDHA), 2-oxoisovalerate dehydrogenase subunit beta, mitochondrial (BCKDHB)
41. α-Ketoisovaleric acid + Thiamine pyrophosphate => 2-Methyl-1-hydroxypropyl-ThPP  + Carbon dioxide; catalyst: 2-oxoisovalerate dehydrogenase (BCKDHA, BCKDHB)
42. Thiamine pyrophosphate => 3-Methyl-1-hydroxybutyl-ThPP + 2-Methyl-1-hydroxypropyl-ThPP ; catalyst: 2-oxoisovalerate dehydrogenase subunit alpha, mitochondrial (BCKDHA), 2-oxoisovalerate dehydrogenase subunit beta, mitochondrial (BCKDHB)
43. 3-Methyl-1-hydroxybutyl-ThPP + Lipoamide => S-(3-Methylbutanoyl)-dihydrolipoamide-E; catalyst: 2-oxoisovalerate dehydrogenase subunit alpha, mitochondrial (BCKDHA), 2-oxoisovalerate dehydrogenase subunit beta, mitochondrial (BCKDHB)
44. S-(3-Methylbutanoyl)-dihydrolipoamide-E + Coenzyme A => Isovaleryl-CoA + Dihydrolipoamide; catalyst: Lipoamide acyltransferase component of branched-chain alpha-keto acid dehydrogenase complex, mitochondrial (DBT)
45. Dihydrolipoamide => Lipoamide; catalyst: Dihydrolipoyl dehydrogenase E3 (DLD)
46. Lipoamide => S-(2-Methylpropionyl)-dihydrolipoamide-E; catalyst: 2-oxoisovalerate dehydrogenase subunit alpha, mitochondrial (BCKDHA), 2-oxoisovalerate dehydrogenase subunit beta, mitochondrial (BCKDHB)
47. Isovaleryl-CoA + electron-transfer flavoprotein => 3-Methylcrotonyl-CoA + Reduced electron-transfer flavoprotein; catalyst: Isovaleryl-CoA dehydrogenase, mitochondrial (IVD), Medium-chain specific acyl-CoA dehydrogenase, mitochondrial (ACADM), Isobutyryl-CoA dehydrogenase, mitochondrial (ACAD8), Short/branched chain specific acyl-CoA dehydrogenase, mitochondrial (ACADSB), Short-chain specific acyl-CoA dehydrogenase, mitochondrial (ACADS)
48. 3-Methyl-2-oxovaleric acid + Thiamine pyrophosphate => 2-Methyl-1-hydroxypropyl-ThPP  + Carbon dioxide; catalyst: 2-oxoisovalerate dehydrogenase subunit alpha, mitochondrial (BCKDHA), 2-oxoisovalerate dehydrogenase subunit beta, mitochondrial (BCKDHB), 2-oxoisovalerate dehydrogenase (BCKDHA, BCKDHB)
49. Thiamine pyrophosphate => 2-Methyl-1-hydroxypropyl-ThPP ; catalyst: 2-oxoisovalerate dehydrogenase subunit alpha, mitochondrial (BCKDHA), 2-oxoisovalerate dehydrogenase subunit beta, mitochondrial (BCKDHB)
50. Ketoleucine + Thiamine pyrophosphate => 3-Methyl-1-hydroxybutyl-ThPP + Carbon dioxide; catalyst: 2-oxoisovalerate dehydrogenase (BCKDHA, BCKDHB)
51. S-(2-Methylbutanoyl)-dihydrolipoamide => 2-Methylbutyryl-CoA; catalyst: Lipoamide acyltransferase component of branched-chain alpha-keto acid dehydrogenase complex, mitochondrial (DBT)
52. 2-Methylbutyryl-CoA + electron-transfer flavoprotein => Tiglyl-CoA + Reduced electron-transfer flavoprotein; catalyst: Short-chain specific acyl-CoA dehydrogenase, mitochondrial (ACADS), Short/branched chain specific acyl-CoA dehydrogenase, mitochondrial (ACADSB), Medium-chain specific acyl-CoA dehydrogenase, mitochondrial (ACADM)
53. Tiglyl-CoA + Water => 2-Methyl-3-hydroxybutyryl-CoA; catalyst: Enoyl-CoA hydratase, mitochondrial (ECHS1)
54. 2-Methyl-3-hydroxybutyryl-CoA + NAD <=> 2-Methylacetoacetyl-CoA + NADH; catalyst: 3-hydroxyacyl-CoA dehydrogenase type-2 (HSD17B10)
55. 2-Methylacetoacetyl-CoA + Coenzyme A => Propionyl-CoA + Acetyl-CoA; catalyst: 3-ketoacyl-CoA thiolase, mitochondrial (ACAA2)
56. S-(2-Methylbutanoyl)-dihydrolipoamide + Coenzyme A => 2-Methylbutyryl-CoA + Dihydrolipoamide; catalyst: Lipoamide acyltransferase component of branched-chain alpha-keto acid dehydrogenase complex, mitochondrial (DBT)

Proteins
Sodium-dependent neutral amino acid transporter B(0)AT2 (SLC6A15, Q9H2J7); 2-oxoisovalerate dehydrogenase subunit beta, mitochondrial (BCKDHB, P21953); 2-oxoisovalerate dehydrogenase subunit alpha, mitochondrial (BCKDHA, P12694); Dihydrolipoyl dehydrogenase, mitochondrial (DLD, P09622); Hydroxymethylglutaryl-CoA lyase, mitochondrial (HMGCL, P35914); Branched-chain-amino-acid aminotransferase, cytosolic (BCAT1, P54687); Lipoamide acyltransferase component of branched-chain alpha-keto acid dehydrogenase complex, mitochondrial (DBT, P11182); Isovaleryl-CoA dehydrogenase, mitochondrial (IVD, P26440); Medium-chain specific acyl-CoA dehydrogenase, mitochondrial (ACADM, P11310); Enoyl-CoA hydratase, mitochondrial (ECHS1, P30084); Methylcrotonoyl-CoA carboxylase subunit alpha, mitochondrial (MCCC1, Q96RQ3); Methylcrotonoyl-CoA carboxylase beta chain, mitochondrial (MCCC2, Q9HCC0); Short-chain specific acyl-CoA dehydrogenase, mitochondrial (ACADS, P16219); Short/branched chain specific acyl-CoA dehydrogenase, mitochondrial (ACADSB, P45954); Isobutyryl-CoA dehydrogenase, mitochondrial (ACAD8, Q9UKU7); 3-hydroxyisobutyryl-CoA hydrolase, mitochondrial (HIBCH, Q6NVY1); 3-hydroxyisobutyrate dehydrogenase, mitochondrial (HIBADH, P31937); 4-aminobutyrate aminotransferase, mitochondrial (ABAT, P80404); 3-hydroxyacyl-CoA dehydrogenase type-2 (HSD17B10, Q99714); 3-ketoacyl-CoA thiolase, mitochondrial (ACAA2, P42765); Methylmalonate-semialdehyde dehydrogenase [acylating], mitochondrial (ALDH6A1, Q02252); Propionyl-CoA carboxylase alpha chain, mitochondrial (PCCA, P05165); Propionyl-CoA carboxylase beta chain, mitochondrial (PCCB, P05166); Methylmalonyl-CoA epimerase, mitochondrial (MCEE, Q96PE7); Methylmalonyl-CoA mutase, mitochondrial (MMUT, P22033); Aldehyde oxidase (AOX1, Q06278); Aldehyde dehydrogenase, mitochondrial (ALDH2, P05091); Methylglutaconyl-CoA hydratase, mitochondrial (AUH, Q13825); Hydroxymethylglutaryl-CoA synthase, mitochondrial (HMGCS2, P54868); Acetyl-CoA acetyltransferase, mitochondrial (ACAT1, P24752); Succinyl-CoA:3-ketoacid coenzyme A transferase 1, mitochondrial (OXCT1, P55809)

Compounds and other labels in the diagram
(S)-3-Hydroxyisobutyric acid; (S)-3-Hydroxyisobutyryl-CoA; (S)-beta-Aminoisobutyric acid; (S)-Methylmalonic acid semialdehyde; 2-Methyl-1-hydroxypropyl-ThPP ; 2-Methyl-3-hydroxybutyryl-CoA; 2-Methylacetoacetyl-CoA; 2-Methylbutyryl-CoA; 2Fe-2S; 3-Hydroxy-3-methylglutaryl-CoA; 3-Hydroxyisovaleryl-CoA; 3-Methyl-1-hydroxybutyl-ThPP; 3-Methyl-2-oxovaleric acid; 3-Methylcrotonyl-CoA; 3-Methylglutaconyl-CoA; Acetoacetic acid; Acetoacetyl-CoA; Acetyl-CoA; Adenosine diphosphate; Adenosine triphosphate; Adenosylcobalamin; Biotin; Carbon dioxide; Citric acid; Coenzyme A; Dihydrolipoamide; electron-transfer flavoprotein; FAD; Hydrogen carbonate; Hydrogen Ion; Hydrogen peroxide; Isobutyryl-CoA; Isovaleryl-CoA; Ketoleucine; L-Glutamic acid; L-Isoleucine; L-Leucine; L-Valine; Lipoamide; Lipoyl-GMP; Methacrylyl-CoA; Methylmalonic acid; Molybdopterin; NAD; NADH; Oxoglutaric acid; Oxygen; Phosphate; Propionyl-CoA; Pyridoxal; Pyridoxal 5'-phosphate; R-Methylmalonyl-CoA; Reduced electron-transfer flavoprotein; S-(2-Methylbutanoyl)-dihydrolipoamide; S-(2-Methylpropionyl)-dihydrolipoamide-E; S-(3-Methylbutanoyl)-dihydrolipoamide-E; S-Methylmalonyl-CoA; Succinic acid; Succinyl-CoA; Thiamine pyrophosphate; Tiglyl-CoA; Water; α-Ketoisovaleric acid

Summary
Isobutyryl-CoA dehydrogenase deficiency, also called IBDD, is an extremely rare inherited inborn error of metabolism (IEM) of valine metabolism. It is an autosomal recessive disorder that is caused by a defective isobutyryl-coenzyme A dehydrogenase. Approximately 30 people have been identified with this condition, although the frequency may be much higher since it is relatively asymptomatic. Isobutyryl-coenzyme A dehydrogenase is a mitochondrial protein that belongs to the acyl-CoA dehydrogenase family of enzymes. Its main function is to catalyze the dehydrogenation of acyl-CoA derivatives in the metabolism of branched-chain amino acids, specifically valine. This enzyme is responsible for the third step in the breakdown of valine and converts isobutyryl-CoA into methylacrylyl-CoA. Defects in the IBD enzyme function lead to elevated levels of valine in blood and other biofluids (valinemia). IBDD can be identified by elevated levels of C4-acylcarnitine via newborn screening. Most people with IBDD are asymptomatic. Some individuals with IBDD have developed features such as a weakened and enlarged heart (dilated cardiomyopathy), weak muscle tone (hypotonia), and developmental delay. This condition may also result in low numbers of red blood cells (anemia) and very low levels of carnitine in the blood, which is a compound that plays a role in converting certain foods into energy. Symptoms may be worsened by long periods of fasting or infections that increase the body's demand for energy. Treatment may include the use of L-carnitine supplements, frequent meals, and a low-valine diet.

References
PMID 12359132, PMID 21104317, PMID 22326532, PMID 2365818, PMID 8651316, PMID 21844576, PMID 1420356, PMID 14702039, PMID 8406489, PMID 3693355, PMID 3278312, PMID 8617516